One subsystem of EMBL GEMs Variovorax soli NBRC 106424, a genome-scale metabolic model of Variovorax soli NBRC 106424: 93 reactions and 70 genes.
The model file names no subsystems; reactions are grouped by the subsystem or pathway that their identifiers have in BiGG, VMH, KEGG or MetaCyc, so a group may be only a fragment of its pathway.

reaction | equation | compartment | EC | gene rule | PMID
Adenylate kinase | AMP + ATP <-> 2 ADP | cytosol | 2.7.4.3 | WP_068639865.1 | -
Adentylate kinase (GTP) | AMP + GTP <-> ADP + GDP | cytosol | 2.7.4.4 | WP_068639865.1 | -
Adenylate cyclase | ATP -> CAMP + Diphosphate | cytosol | 4.6.1.1 | WP_068640109.1 or WP_068642668.1 or WP_084241681.1 or WP_084241755.1 or WP_084241820.1 or WP_084241975.1 or (WP_068645238.1 and WP_084241975.1) | -
3',5'-cyclic-nucleotide phosphodiesterase | CAMP + H2O -> AMP + H+ | cytosol | 3.1.4.53 | WP_068640894.1 or WP_068644408.1 | -
AMP nucleosidase | AMP + H2O -> Adenine + Alpha-D-Ribose 5-phosphate | cytosol | 3.2.2.4 | WP_068643928.1 | -
Adenine deaminase | Adenine + H+ + H2O -> Hypoxanthine + Ammonium | cytosol | 3.5.4.2 | WP_068640756.1 | -
Hypoxanthine dehydrogenase | H2O + Hypoxanthine + NAD+ -> H+ + NADH + Xanthine | cytosol | 1.17.1.4 | WP_068641143.1 or WP_084241928.1 or (WP_068645134.1 and WP_068645135.1) or (WP_068641540.1 and WP_068645368.1 and WP_084241928.1) or (WP_068643870.1 and WP_068643871.1 and WP_084241928.1) | -
Xanthine dehydrogenase | H2O + NAD+ + Xanthine -> H+ + NADH + Urate | cytosol | 1.17.1.4 | WP_068641143.1 or WP_068642563.1 or WP_084241928.1 or (WP_068645134.1 and WP_068645135.1) or (WP_068641540.1 and WP_068645368.1 and WP_084241928.1) or (WP_068643870.1 and WP_068643871.1 and WP_084241928.1) | -
Xanthine phosphoribosyltransferase | 5-Phospho-alpha-D-ribose 1-diphosphate + Xanthine -> Diphosphate + Xanthosine 5'-phosphate | cytosol | 2.4.2.8 | WP_068641788.1 | -
5'-nucleotidase (XMP) | H2O + Xanthosine 5'-phosphate -> Phosphate + Xanthosine | cytosol | 3.1.3.5 | WP_068642407.1 | -
Hypoxanthine phosphoribosyltransferase (Hypoxanthine) | Hypoxanthine + 5-Phospho-alpha-D-ribose 1-diphosphate -> IMP + Diphosphate | cytosol | 2.4.2.8 | WP_068641788.1 | -
5'-nucleotidase (IMP) | H2O + IMP -> Inosine + Phosphate | cytosol | 3.1.3.5 | WP_068642407.1 | -
Insosine kinase | ATP + Inosine -> ADP + H+ + IMP | cytosol | 2.7.1.73 | - | -
Purine-nucleoside phosphorylase (Deoxyinosine) | Deoxyinosine + Phosphate <-> 2-Deoxy-D-ribose 1-phosphate + Hypoxanthine | cytosol | 2.4.2.4 | - | -
Deoxyuridine phosphorylase | Deoxyuridine + Phosphate <-> 2-Deoxy-D-ribose 1-phosphate + Uracil | cytosol | 2.4.2.4 | WP_068645549.1 | -
Purine-nucleoside phosphorylase (Deoxyguanosine) | Deoxyguanosine + Phosphate <-> 2-Deoxy-D-ribose 1-phosphate + Guanine | cytosol | 2.4.2.4 | - | -
Thymidine phosphorylase | Phosphate + Thymidine <-> 2-Deoxy-D-ribose 1-phosphate + Thymine | cytosol | 2.4.2.4 | WP_068645549.1 | -
Guanine deaminase | Guanine + H+ + H2O -> Ammonium + Xanthine | cytosol | 3.5.4.3 | WP_068640025.1 or WP_068644603.1 or WP_068645357.1 | -
Guanine phosphoribosyltransferase | Guanine + 5-Phospho-alpha-D-ribose 1-diphosphate -> GMP + Diphosphate | cytosol | 2.4.2.8 | WP_068641788.1 | -
Guanylate kinase (GMP:ATP) | ATP + GMP <-> ADP + GDP | cytosol | 2.7.4.8 | WP_068640055.1 | -
5'-nucleotidase (GMP) | GMP + H2O -> Guanosine + Phosphate | cytosol | 3.1.3.5 | WP_068642407.1 | -
Guanosine kinase | ATP + Guanosine -> ADP + GMP + H+ | cytosol | 2.7.1.73 | - | -
Pyrimidine oxygenase | H+ + NADH + O2 + Uracil -> NAD+ + Ureidoacrylate peracid | cytosol | - | - | -
Peroxyureidoacrylate hydrolase | H2O + Ureidoacrylate peracid -> Carbamate + H+ + Peroxyaminoacrylate | cytosol | 3.5.1.110 | WP_084242013.1 | -
Carbamate deaminase | Carbamate + 2 H+ -> CO2 + Ammonium | cytosol | 4.2.1.104 | none (spontaneous) | -
Peroxyaminoacrylate reductase | NADH + Peroxyaminoacrylate -> 3-Aminoacrylate + H2O + NAD+ | cytosol | - | WP_068640757.1 | -
3-aminoacrylate hydrolase | 3-Aminoacrylate + H+ + H2O -> Malonate semialdehyde + Ammonium | cytosol | 3.5.1.- | WP_068645294.1 | -
Uracil phosphoribosyltransferase | 5-Phospho-alpha-D-ribose 1-diphosphate + Uracil -> Diphosphate + UMP | cytosol | 2.4.2.9 | WP_068642695.1 or WP_068644691.1 | -
5'-nucleotidase (UMP) | H2O + UMP -> Phosphate + Uridine | cytosol | 3.1.3.5 | WP_068641373.1 or WP_068642407.1 | -
Uridine kinase  ATPUridine | ATP + Uridine -> ADP + H+ + UMP | cytosol | 2.7.1.48 | WP_068644062.1 | -
UMP kinase | ATP + UMP <-> ADP + UDP | cytosol | 2.7.4.4 | WP_068643605.1 | -
Uridine kinase (GTP:Uridine) | GTP + Uridine -> GDP + H+ + UMP | cytosol | 2.7.1.48 | WP_068644062.1 | -
Ap4A synthetase | 2 ATP + H+ -> P1,P4-Bis(5'-adenosyl) tetraphosphate + Diphosphate | cytosol | 2.7.7 | WP_068643788.1 | -
Ap4A hydrolase | P1,P4-Bis(5'-adenosyl) tetraphosphate + H2O -> 2 ADP + 2 H+ | cytosol | 3.6.1.41 | WP_068643896.1 | -
ATP amine hydrolysis (spontaneous) | ATP + H+ + H2O -> ITP + Ammonium | cytosol | 3.5.4.18 | none (spontaneous) | -
Adentylate kinase (ITP) | AMP + ITP <-> ADP + IDP | cytosol | - | WP_068639865.1 | -
Nucleoside-triphosphatase (ITP) | H2O + ITP -> H+ + IDP + Phosphate | cytosol | 3.6.1.5 | WP_068640637.1 | -
Nucleoside triphosphate pyrophosphorylase (itp) | H2O + ITP -> H+ + IMP + Diphosphate | cytosol | 3.6.1.8 | WP_068640050.1 | -
Cytosine deaminase | Cytosine + H+ + H2O -> Ammonium + Uracil | cytosol | 3.5.4.1 | WP_068642706.1 or WP_068645079.1 or WP_084241835.1 | -
Diguanylate cyclase | 2 GTP -> 2 Diphosphate + Cyclic diguanosine monophosphate | cytosol | - | WP_068640805.1 or WP_068640894.1 or WP_068644530.1 or WP_068644794.1 or WP_068644838.1 or WP_068645374.1 or WP_084241831.1 | -
GTP amine hydrolysis (spontaneous) | GTP + H+ + H2O -> Ammonium + XTP | cytosol | - | none (spontaneous) | -
Nucleoside triphosphate pyrophosphorylase (xtp) | H2O + XTP -> H+ + Diphosphate + Xanthosine 5'-phosphate | cytosol | 3.6.1.66 | WP_068640050.1 | -
Guanylate cyclase | GTP -> 3',5'-Cyclic GMP + Diphosphate | cytosol | 4.6.1.2 | WP_068640109.1 or WP_084241681.1 | -
3',5'-cyclic-nucleotide phosphodiesterase | 3',5'-Cyclic GMP + H2O -> GMP + H+ | cytosol | 3.1.4.35 | WP_068640894.1 | -
Linear diguanylate phosphodiesterase | H2O + 5-Phosphoguanylyl(3->5)guanosine -> 2 GMP + H+ | cytosol | - | - | -
Nucleoside-diphosphate kinase (ATP:GDP) | ATP + GDP <-> ADP + GTP | cytosol | 2.7.4.6 | WP_068639865.1 or WP_068645676.1 | -
Nucleoside-diphosphate kinase (ATP:UDP) | ATP + UDP <-> ADP + UTP | cytosol | 2.7.4.6 | WP_068639865.1 or WP_068645676.1 | -
Ribonucleoside triphosphate reductase  UTP | Reduced thioredoxin + UTP -> DUTP + H2O + Oxidized thioredoxin | cytosol | 1.17.4.2 | WP_068641193.1 | -
DUTP diphosphatase | DUTP + H2O -> DUMP + H+ + Diphosphate | cytosol | 3.6.1.23 | WP_068643562.1 | -
5'-nucleotidase (dUMP) | DUMP + H2O -> Deoxyuridine + Phosphate | cytosol | 3.1.3.89 | WP_068641373.1 or WP_068642407.1 | -
Deoxyuridine kinase (ATP:Deoxyuridine) | ATP + Deoxyuridine -> ADP + DUMP + H+ | cytosol | 2.7.1.21 | - | -
Thymidylate synthase | DUMP + 5,10-Methylenetetrahydrofolate -> 7,8-Dihydrofolate + DTMP | cytosol | 2.1.1.45 | WP_068640291.1 or WP_068641187.1 | -
DTMP kinase | ATP + DTMP <-> ADP + DTDP | cytosol | 2.7.4.9 | WP_068644473.1 | -
Nucleoside-diphosphate kinase (ATP:dTDP) | ATP + DTDP <-> ADP + DTTP | cytosol | 2.7.4.6 | WP_068639865.1 or WP_068645676.1 | -
5'-nucleotidase (dTMP) | DTMP + H2O -> Phosphate + Thymidine | cytosol | 3.1.3.89 | WP_068641373.1 or WP_068642407.1 | -
Uridylate kinase (dUMP) | ATP + DUMP <-> ADP + DUDP | cytosol | 2.7.4.9 | WP_068643605.1 or WP_068644473.1 | -
Nucleoside-diphosphate kinase (ATP:dUDP) | ATP + DUDP <-> ADP + DUTP | cytosol | 2.7.4.6 | WP_068639865.1 or WP_068645676.1 | -
Nicotinate-nucleotide adenylyltransferase | ATP + H+ + Nicotinate D-ribonucleotide <-> Deamino-NAD+ + Diphosphate | cytosol | 2.7.7.18 | WP_068639812.1 | -
5'-nucleotidase (UMP) | H2O + UMP -> Phosphate + Uridine | periplasm | 3.1.3.5 | WP_068644021.1 | -
5'-nucleotidase (dCMP) | DCMP + H2O -> Deoxycytidine + Phosphate | cytosol | 3.1.3.89 | WP_068642407.1 | -
5'-nucleotidase (CMP) | CMP + H2O -> Cytidine + Phosphate | cytosol | 3.1.3.91 | WP_068642407.1 | -
ATP:cytidine 5'-phosphotransferase | ATP + Cytidine -> ADP + CMP + H+ | cytosol | 2.7.1.48 | WP_068644062.1 | -
Cytidine kinase (GTP) | Cytidine + GTP -> CMP + GDP + H+ | cytosol | 2.7.1.48 | WP_068644062.1 | -
5'-nucleotidase (AMP) | AMP + H2O -> Adenosine + Phosphate | cytosol | 3.1.3.5 | WP_068642407.1 | -
Adenosine deaminase | Adenosine + H+ + H2O -> Inosine + Ammonium | cytosol | 3.5.4.4 | WP_068645350.1 | -
Adenosine kinase | Adenosine + ATP -> ADP + AMP + H+ | cytosol | 2.7.1.74 | WP_068639865.1 or WP_068644534.1 | -
Nucleoside-triphosphatase (GTP) | GTP + H2O -> GDP + H+ + Phosphate | cytosol | 3.6.5.6 | WP_068640637.1 | -
Nucleoside triphosphate pyrophosphorylase (gtp) | GTP + H2O -> GMP + H+ + Diphosphate | cytosol | 3.6.1.8 | WP_068639973.1 | -
Nucleoside triphosphate tripolyhydrolase | GTP + H2O -> Guanosine + Inorganic triphosphate | cytosol | - | WP_084241788.1 | -
Ribonucleoside-diphosphate reductase (ADP) | ADP + Reduced thioredoxin -> DADP + H2O + Oxidized thioredoxin | cytosol | 1.17.4.1 | WP_068640404.1 or WP_068644343.1 or WP_068645007.1 or (WP_068644531.1 and WP_068644532.1) | -
Deoxyadenylate kinase | ATP + DAMP <-> ADP + DADP | cytosol | 2.7.4.3 | WP_068639865.1 or WP_068640154.1 | -
Nucleoside-diphosphate kinase (ATP:dADP) | ATP + DADP <-> ADP + DATP | cytosol | 2.7.4.6 | WP_068639865.1 or WP_068645676.1 | -
DATP amine hydrolysis (spontaneous) | DATP + H+ + H2O -> DITP + Ammonium | cytosol | - | none (spontaneous) | -
Nucleoside triphosphate pyrophosphorylase (ditp) | DITP + H2O -> DIMP + H+ + Diphosphate | cytosol | 3.6.1.66 | WP_068640050.1 | -
5'-nucleotidase (dIMP) | DIMP + H2O -> Deoxyinosine + Phosphate | cytosol | - | WP_068642407.1 | -
Nucleoside triphosphate pyrophosphorylase (datp) | DATP + H2O -> DAMP + H+ + Diphosphate | cytosol | 3.6.1.19 | WP_068640674.1 | -
5'-nucleotidase (dAMP) | DAMP + H2O -> Deoxyadenosine + Phosphate | cytosol | 3.1.3.89 | WP_068642407.1 | -
Deoxyadenosine deaminase | Deoxyadenosine + H+ + H2O -> Deoxyinosine + Ammonium | cytosol | 3.5.4.4 | WP_068645350.1 | -
Ribonucleoside-diphosphate reductase (GDP) | GDP + Reduced thioredoxin -> DGDP + H2O + Oxidized thioredoxin | cytosol | 1.17.4.1 | WP_068640404.1 or WP_068644343.1 or WP_068645007.1 or (WP_068644531.1 and WP_068644532.1) | -
Deoxyguanylate kinase (dGMP:ATP) | ATP + DGMP <-> ADP + DGDP | cytosol | 2.7.4.8 | WP_068640055.1 | -
Nucleoside-diphosphate kinase (ATP:dGDP) | ATP + DGDP <-> ADP + DGTP | cytosol | 2.7.4.6 | WP_068639865.1 or WP_068645676.1 | -
Nucleoside triphosphate pyrophosphorylase (dgtp) | DGTP + H2O -> DGMP + H+ + Diphosphate | cytosol | 3.6.1.19 | WP_068639973.1 | -
5'-nucleotidase (dGMP) | DGMP + H2O -> Deoxyguanosine + Phosphate | cytosol | 3.1.3.89 | WP_068642407.1 | -
Nucleoside triphosphate tripolyhydrolase | DGTP + H2O -> Deoxyguanosine + Inorganic triphosphate | cytosol | 3.1.5.1 | WP_068639925.1 or WP_084241788.1 | -
Ribonucleoside-diphosphate reductase (UDP) | Reduced thioredoxin + UDP -> DUDP + H2O + Oxidized thioredoxin | cytosol | 1.17.4.1 | WP_068640404.1 or WP_068644343.1 or WP_068645007.1 or (WP_068644531.1 and WP_068644532.1) | -
Ribonucleoside triphosphate reductase  ATP | ATP + Reduced thioredoxin -> DATP + H2O + Oxidized thioredoxin | cytosol | 1.17.4.2 | WP_068641193.1 | -
Ribonucleoside triphosphate reductase  GTP | GTP + Reduced thioredoxin -> DGTP + H2O + Oxidized thioredoxin | cytosol | 1.17.4.2 | WP_068641193.1 | -
DCTP deaminase | DCTP + H+ + H2O -> DUTP + Ammonium | cytosol | 3.5.4.13 | WP_068645354.1 | -
Nucleoside-diphosphate kinase (ATP:CDP) | ATP + CDP <-> ADP + CTP | cytosol | 2.7.4.6 | WP_068639865.1 or WP_068645676.1 | -
Nucleoside-triphosphatase (CTP) | CTP + H2O -> CDP + H+ + Phosphate | cytosol | 3.6.1.5 | WP_068640637.1 | -
Ribonucleoside-diphosphate reductase (CDP) | CDP + Reduced thioredoxin -> DCDP + H2O + Oxidized thioredoxin | cytosol | 1.17.4.1 | WP_068640404.1 or WP_068644343.1 or WP_068645007.1 or (WP_068644531.1 and WP_068644532.1) | -
Nucleoside-diphosphate kinase (ATP:dCDP) | ATP + DCDP <-> ADP + DCTP | cytosol | 2.7.4.6 | WP_068639865.1 or WP_068645676.1 | -
Ribonucleoside triphosphate reductase  CTP | CTP + Reduced thioredoxin -> DCTP + H2O + Oxidized thioredoxin | cytosol | 1.17.4.2 | WP_068641193.1 | -

Subsystem: Nucleotide Salvage Pathway